Ligand: CG5639
Organism: Drosophila melanogaster

Receptors in cell-cell communication lists:
- Pld: listed by FlyPhoneDB2; other; moderate rank; prediction
- scramb1: listed by FlyPhoneDB2; other; moderate rank; prediction